LPS lipid A biosynthesis in Chryseobacterium taiwanense

Class: Bacterial outer membrane biogenesis. Proteins placed by automatic annotation (unreviewed entries).

Member: UDP-3-O-(3-hydroxymyristoyl)glucosamine N-acyltransferase (EC 2.3.1.191). Genes: lpxD (RM51_07230, A0A0B4D474)
  a UDP-3-O-[(3R)-3-hydroxyacyl]-alpha-D-glucosamine + a (3R)-hydroxyacyl-[ACP] = a UDP-2-N,3-O-bis[(3R)-3-hydroxyacyl]-alpha-D-glucosamine + holo-[ACP] + H(+) [RHEA:53836]
